Pathway: beta-Alanine metabolism - Sulfurimonas lithotrophica
KEGG pathway sulg00410
Organism: Sulfurimonas lithotrophica (Prokaryotes > Bacteria > Campylobacterota > Sulfurimonas)
Projected from a reference pathway through KEGG orthologs, so not all of it need apply to this organism.
Class: Metabolism > Metabolism of other amino acids

[Reactions]
- beta-Alanine => Pantothenate. ATP + (R)-Pantoate + beta-Alanine <=> AMP + Diphosphate + Pantothenate (R02473, EC 6.3.2.1). Catalysed by pantoate--beta-alanine ligase: FJR48_01810.
- L-Aspartate => beta-Alanine. L-Aspartate <=> beta-Alanine + CO2 (R00489, EC 4.1.1.11). Catalysed by aspartate 1-decarboxylase: FJR48_01500.
